Plant cellulose biosynthesis in Trema andersonii

Class: Glycan metabolism. Proteins placed by automatic annotation (unreviewed entries).

Member: cellulose synthase (UDP-forming) (EC 2.4.1.12). Genes: PanWU01x14_292140 (A0A2P5AX50), PanWU01x14_267440 (A0A2P5B6G5), PanWU01x14_241730 (A0A2P5BG52), PanWU01x14_081130 (A0A2P5DAY4), PanWU01x14_050340 (A0A2P5DLN0), PanWU01x14_048170 (A0A2P5DN96), PanWU01x14_003140 (A0A2P5E5C7), PanWU01x14_003150 (A0A2P5E5F1)
  [(1->4)-beta-D-glucosyl](n) + UDP-alpha-D-glucose = [(1->4)-beta-D-glucosyl](n+1) + UDP + H(+) [RHEA:19929]
